Betalain biosynthesis - Macadamia integrifolia (macadamia nut)
KEGG pathway ming00965
Organism: Macadamia integrifolia (macadamia nut) (Eukaryotes > Plants > Eudicots > Protea family)
Genes are placed on KEGG's reference pathway by orthology. The organism may not use every step.
Class: Metabolism > Biosynthesis of other secondary metabolites

Reactions
  3,4-Dihydroxy-L-phenylalanine => 4,5-seco-Dopa. 3,4-Dihydroxy-L-phenylalanine + Oxygen <=> 4,5-seco-Dopa (R08836, EC 1.13.11.-). Catalysed by 4,5-DOPA dioxygenase extradiol: 122094713.
  3,4-Dihydroxy-L-phenylalanine => Dopamine. 3,4-Dihydroxy-L-phenylalanine <=> Dopamine + CO2 (R02080, EC 4.1.1.28). Catalysed by aromatic-L-amino-acid/L-tryptophan decarboxylase: 122060463, 122064110, 122067500, 122089879.
